A KEGG organism pathway
Organism: Citrobacter portucalensis (Prokaryotes > Bacteria > Enterobacteria > Citrobacter)
Genes are placed on KEGG's reference pathway by orthology. The organism may not use every step.

Reaction sequence 1
1. D-Glucose 1-phosphate => dTDP-glucose. dTTP + D-Glucose 1-phosphate <=> Diphosphate + dTDP-glucose (R02328, EC 2.7.7.24). Catalysed by glucose-1-phosphate thymidylyltransferase: rfbA (FOB25_11045).
2. dTDP-glucose => dTDP-4-oxo-6-deoxy-D-glucose. dTDP-glucose <=> dTDP-4-oxo-6-deoxy-D-glucose + H2O (R06513, EC 4.2.1.46). Catalysed by dTDP-glucose 4,6-dehydratase: rffG (FOB25_11050).
3. dTDP-4-oxo-6-deoxy-D-glucose => dTDP-4-amino-4,6-dideoxy-D-galactose. dTDP-4-amino-4,6-dideoxy-D-galactose + 2-Oxoglutarate <=> dTDP-4-oxo-6-deoxy-D-glucose + L-Glutamate (R04438, EC 2.6.1.59). Catalysed by dTDP-4-amino-4,6-dideoxygalactose transaminase: rffA (FOB25_11035).
4. dTDP-4-amino-4,6-dideoxy-D-galactose => dTDP-4-acetamido-4,6-dideoxy-alpha-D-galactose. Acetyl-CoA + dTDP-4-amino-4,6-dideoxy-D-galactose <=> CoA + dTDP-4-acetamido-4,6-dideoxy-alpha-D-galactose (R10142, EC 2.3.1.210). Catalysed by dTDP-4-amino-4,6-dideoxy-D-galactose acyltransferase: rffC (FOB25_11040).

Reaction sequence 2
1. D-Fructose 6-phosphate => D-Mannose 6-phosphate. D-Mannose 6-phosphate <=> D-Fructose 6-phosphate (R00772, EC 5.3.1.8). Catalysed by mannose-6-phosphate isomerase: manA (FOB25_00380).
2. D-Mannose 6-phosphate <=> D-Mannose 1-phosphate (R01818, EC 5.4.2.8). Catalysed by phosphomannomutase: FOB25_20195, FOB25_20285.
3. D-Mannose 1-phosphate <=> GDP-mannose. GTP + D-Mannose 1-phosphate <=> Diphosphate + GDP-mannose (R00885, EC 2.7.7.13). Catalysed by mannose-1-phosphate guanylyltransferase: cpsB (FOB25_20190), FOB25_20280.
4. GDP-mannose => GDP-4-dehydro-6-deoxy-D-mannose. GDP-mannose <=> GDP-4-dehydro-6-deoxy-D-mannose + H2O (R00888, EC 4.2.1.47). Catalysed by GDPmannose 4,6-dehydratase: gmd (FOB25_20170), gmd (FOB25_20265).
5. GDP-4-dehydro-6-deoxy-D-mannose => GDP-4-amino-4,6-dideoxy-alpha-D-mannose. GDP-4-amino-4,6-dideoxy-alpha-D-mannose + 2-Oxoglutarate <=> GDP-4-dehydro-6-deoxy-D-mannose + L-Glutamate (R10460, EC 2.6.1.102). Catalysed by perosamine synthetase: FOB25_20255.

Reaction sequence 3
1. UDP-N-acetyl-alpha-D-glucosamine <=> UDP-N-acetyl-D-mannosamine (R00420, EC 5.1.3.14). Catalysed by UDP-N-acetylglucosamine 2-epimerase (non-hydrolysing): FOB25_11060.
2. UDP-N-acetyl-D-mannosamine => UDP-N-acetyl-D-mannosaminouronate. UDP-N-acetyl-D-mannosamine + 2 NAD+ + H2O <=> UDP-N-acetyl-D-mannosaminouronate + 2 NADH + 2 H+ (R03317, EC 1.1.1.336). Catalysed by UDP-N-acetyl-D-mannosaminuronic acid dehydrogenase: wecC (FOB25_11055).

Further reactions
- UDP-glucose => UDP-glucuronate. UDP-glucose + H2O + 2 NAD+ <=> UDP-glucuronate + 2 NADH + 2 H+ (R00286, EC 1.1.1.22). Catalysed by UDPglucose 6-dehydrogenase: FOB25_20305, FOB25_20315.
- GDP-4-dehydro-6-deoxy-D-mannose => GDP-L-fucose. GDP-L-fucose + NADP+ <=> GDP-4-dehydro-6-deoxy-D-mannose + NADPH + H+ (R05692, EC 1.1.1.271). Catalysed by GDP-L-fucose synthase: FOB25_20175, FOB25_20270.
- D-Glucose 1-phosphate <=> UDP-glucose. UTP + D-Glucose 1-phosphate <=> Diphosphate + UDP-glucose (R00289, EC 2.7.7.9). Catalysed by UTP--glucose-1-phosphate uridylyltransferase: galF (FOB25_20230), galU (FOB25_22270).
- N-Acetyl-alpha-D-glucosamine 1-phosphate => UDP-N-acetyl-alpha-D-glucosamine. UTP + N-Acetyl-alpha-D-glucosamine 1-phosphate <=> Diphosphate + UDP-N-acetyl-alpha-D-glucosamine (R00416, EC 2.7.7.23). Catalysed by bifunctional UDP-N-acetylglucosamine pyrophosphorylase / glucosamine-1-phosphate N-acetyltransferase: glmU (FOB25_11325).

Other genes on the map
- galE (FOB25_03870): UDP-glucose 4-epimerase GalE [K01784; EC 5.1.3.2]
- galE (FOB25_17090): UDP-glucose 4-epimerase GalE [K01784; EC 5.1.3.2]

Compounds on the reference map, across all species
UDP-glucose; UDP-N-acetyl-alpha-D-glucosamine; UDP-alpha-D-galactose; D-Fructose 6-phosphate; GDP-mannose; D-Glucose 1-phosphate; CMP-N-acetylneuraminate; UDP-glucuronate; UDP-N-acetyl-D-galactosamine; N-Acetylneuraminate; D-Mannose 6-phosphate; GDP-L-fucose; CDP-glucose; UDP-D-galacturonate; D-Mannose 1-phosphate; N-Acetyl-D-mannosamine; dTDP-4-dehydro-beta-L-rhamnose; dTDP-glucose; UDP-N-acetyl-D-mannosamine; CDP-4-dehydro-6-deoxy-D-glucose; GDP-4-dehydro-6-deoxy-D-mannose; CDP-abequose; UDP-L-iduronate; GDP-6-deoxy-D-talose; GDP-6-deoxy-D-mannose; dTDP-6-deoxy-beta-L-talose; dTDP-L-rhamnose; CDP-3,6-dideoxy-D-glucose; CDP-3,6-dideoxy-D-mannose; UDP-alpha-D-galactofuranose; dTDP-4-amino-4,6-dideoxy-D-glucose; CDP-4-dehydro-3,6-dideoxy-D-glucose; dTDP-4-amino-4,6-dideoxy-D-galactose; N-Acetyl-alpha-D-glucosamine 1-phosphate; UDP-N-acetyl-2-amino-2-deoxy-D-glucuronate; UDP-2-acetamido-4-dehydro-2,6-dideoxyglucose; UDP-2-acetamido-4-amino-2,4,6-trideoxy-alpha-D-glucose; dTDP-4-acetamido-4,6-dideoxy-D-glucose; UDP-N-acetyl-D-mannosaminouronate; dTDP-D-fucose; dTDP-4-oxo-6-deoxy-D-glucose; dTDP-3-oxo-6-deoxy-D-glucose; dTDP-3-amino-3,6-dideoxy-D-glucose; UDP-N-acetyl-D-galactosaminuronic acid; CDP-4-dehydro-3,6-dideoxy-D-glucose epimer; CDP-ascarylose; UDP-2,3-diacetamido-2,3-dideoxy-alpha-D-glucuronate; UDP-2,3-diacetamido-2,3-dideoxy-alpha-D-mannuronate; UDP-2-acetamido-2,6-dideoxy-beta-L-arabino-hexos-4-ulose; dTDP-3-amino-3,6-dideoxy-alpha-D-galactopyranose; dTDP-3-dehydro-6-deoxy-alpha-D-galactopyranose; UDP-4-amino-4,6-dideoxy-N-acetyl-beta-L-altrosamine; UDP-2,4-bis(acetamido)-2,4,6-trideoxy-beta-L-altropyranose; 2,4-Bis(acetamido)-2,4,6-trideoxy-beta-L-altropyranose; Pseudaminic acid; CMP-pseudaminic acid; dTDP-3-acetamido-3,6-dideoxy-alpha-D-galactopyranose; UDP-2-acetamido-3-amino-2,3-dideoxy-alpha-D-glucuronate; UDP-2-acetamido-2-deoxy-alpha-D-ribo-hex-3-uluronate; dTDP-4-acetamido-4,6-dideoxy-alpha-D-galactose; GDP-4-dehydro-3,6-dideoxy-alpha-D-mannose; GDP-beta-L-colitose; GDP-4-amino-4,6-dideoxy-alpha-D-mannose; GDP-4-acetamido-4,6-dideoxy-alpha-D-mannose; dTDP-alpha-D-fucofuranose; UDP-2-acetamido-2,6-dideoxy-beta-L-talose; UDP-2-acetamido-2,6-dideoxy-beta-L-lyxo-4-hexulose; UDP-N-acetyl-beta-L-fucosamine; UDP-2-acetamido-2-deoxy-alpha-D-galacturonamide; UDP-2,3-dideoxy-2-acetamido-3-acetamidino-alpha-D-mannuronic acid; UDP-2-acetamido-4-(D-alanylamino)-2,4,6-trideoxy-alpha-D-glucopyranose; UDP-2-acetamido-4-(D-alanylamino)-2,4,6-trideoxy-alpha-D-mannopyranose; 2-Acetamido-4-(D-alanylamino)-2,4,6-trideoxy-D-mannopyranose; 5-N-Acetyl-7-N-(D-alanyl)-legionaminic acid; CMP-5-N-acetyl-7-N-(D-alanyl)-legionaminic acid; UDP-2,4-diacetamido-2,4,6-trideoxy-beta-L-idose; UDP-2,4-diacetamido-2,4,6-trideoxy-beta-L-gulose; 2,4-Diacetamido-2,4,6-trideoxy-beta-L-gulose; 5,7-Diacetamido-3,5,7,9-tetradeoxy-L-glycero-D-galacto-non-2-ulosonic acid; CMP-5,7-diacetamido-3,5,7,9-tetradeoxy-L-glycero-D-galacto-non-2-ulosonic acid; dTDP-3-acetamido-3,6-dideoxy-alpha-D-glucose; UDP-2-acetamido-2,6-dideoxy-beta-L-mannose; UDP-2-acetamido-2,6-dideoxy-beta-L-glucose; UDP-2-acetamido-2,6-dideoxy-alpha-D-galactose; UDP-2-acetamido-2,6-dideoxy-alpha-D-glucose; UDP-2,6-dideoxy-2-acetamidino-beta-L-galactose; UDP-4-amino-4,6-dideoxy-N-acetyl-beta-L-idosamine; GDP-N-formyl-alpha-D-perosamine; UDP-2-acetamido-4-amino-2,4,6-trideoxy-D-galactose; UDP-2-acetamido-2-deoxy-L-altruronic acid

The pathway described above: O-Antigen nucleotide sugar biosynthesis - Citrobacter portucalensis
KEGG pathway cpot00541
Class: Metabolism > Glycan biosynthesis and metabolism

The O-antigen is a repetitive glycan polymer with a repeat unit of two to six sugar residues, and comprises the outermost and immunogenic domain of the lipopolysaccharide (map00540). Most of the sugar residues are derived from nucleotide sugars and the genes for their biosynthesis seem to be well conserved among Gram-negative bacterial species. They include UDP-sugars synthesized from Glc-1P via UDP-Glc or from GlcNAc-1P via UDP-GlcNAc, GDP-sugars synthesized from Fru-6P via GDP-Man, and dTDP-sugars and CDP-sugars synthesized from Glc-1P via dTDP-Glc and CDP-Glc, respectively. CMP-sugars are also synthesized from UDP-GlcNAc. The O-antigen nucleotide sugar biosynthesis genes often form gene clusters with glycosyltransferase genes and other processing genes such as for translocation and polymerization.

Modules complete in this genome
- CMP-KDO biosynthesis, ribulose-5P => CMP-KDO (M00063)
- ADP-LDmanHep biosynthesis, sedoheptulose-7P => ADP-LDmanHep (M00064)
- Und-P-alpha-L-Ara4N biosynthesis, UDP-Glc => UDP-L-Ara4FN => Und-P-alpha-L-Ara4N (M00761)
- GDP-L-Fuc biosynthesis, GDP-Man => GDP-L-Fuc (M01016)
- GDP-D-Rha4N biosynthesis, Fru-6P => GDP-D-Rha4N (M01006)
- UDP-ManNAcA biosynthesis, UDP-GlcNAc => UDP-ManNAcA (M01014)
- GDP-D-Rha4NAc biosynthesis, GDP-Man => GDP-D-Rha4N => GDP-D-Rha4NAc (M01020)
- dTDP-D-Fuc4NAc biosynthesis, Glc-1P => dTDP-D-Fuc4NAc (M01025)

Related pathways
- Amino sugar and nucleotide sugar metabolism
